Thiamine metabolism - Simiduia litorea
KEGG pathway slio00730
Organism: Simiduia litorea (Prokaryotes > Bacteria > other Gammaproteobacteria > Simiduia)
Genes are placed on KEGG's reference pathway by orthology. The organism may not use every step.
Class: Metabolism > Metabolism of cofactors and vitamins

Thiamine biosynthesis, prokaryotes, AIR (+ DXP/glycine) => TMP/TPP (module M00895, partly present)
(1) Sulfur-carrier protein => Adenylyl-[sulfur-carrier protein]. Reaction R07459. No gene is listed for this step.
(2) Adenylyl-[sulfur-carrier protein] => Thiocarboxy-[sulfur-carrier protein]. [Enzyme]-S-sulfanylcysteine + Adenylyl-[sulfur-carrier protein] + Reduced acceptor <=> AMP + Thiocarboxy-[sulfur-carrier protein] + [Enzyme]-cysteine + Acceptor (R07461, EC 2.8.1.4). Catalysed by tRNA uracil 4-sulfurtransferase: thiI (R50072_32740).
(3) New starting compound: Glycine => Iminoglycine. Glycine + Oxygen <=> Iminoglycine + Hydrogen peroxide (R07463, EC 1.4.3.19). Catalysed by glycine oxidase: thiO (R50072_13030).
(4) 1-Deoxy-D-xylulose 5-phosphate + Iminoglycine + Thiocarboxy-[sulfur-carrier protein] => 2-[(2R,5Z)-2-Carboxy-4-methylthiazol-5(2H)-ylidene]ethyl phosphate. 1-Deoxy-D-xylulose 5-phosphate + Iminoglycine + Thiocarboxy-[sulfur-carrier protein] <=> 2-[(2R,5Z)-2-Carboxy-4-methylthiazol-5(2H)-ylidene]ethyl phosphate + Sulfur-carrier protein + 2 H2O (R10247, EC 2.8.1.10). Catalysed by thiazole synthase: R50072_13010.
(5) 2-[(2R,5Z)-2-Carboxy-4-methylthiazol-5(2H)-ylidene]ethyl phosphate => 2-(2-Carboxy-4-methylthiazol-5-yl)ethyl phosphate. Reaction R09977. No gene is listed for this step.
(6) New starting compound: Aminoimidazole ribotide => 4-Amino-2-methyl-5-(phosphooxymethyl)pyrimidine. Aminoimidazole ribotide + S-Adenosyl-L-methionine <=> 4-Amino-2-methyl-5-(phosphooxymethyl)pyrimidine + 5'-Deoxyadenosine + L-Methionine + Formate + CO (R03472, EC 4.1.99.17). Catalysed by phosphomethylpyrimidine synthase: thiC (R50072_01740).
(7) 4-Amino-2-methyl-5-(phosphooxymethyl)pyrimidine => 4-Amino-5-hydroxymethyl-2-methylpyrimidine diphosphate. ATP + 4-Amino-2-methyl-5-(phosphooxymethyl)pyrimidine <=> ADP + 4-Amino-5-hydroxymethyl-2-methylpyrimidine diphosphate (R04509, EC 2.7.4.7). Catalysed by hydroxymethylpyrimidine/phosphomethylpyrimidine kinase: thiD (R50072_01730), R50072_04220.
(8) 4-Amino-5-hydroxymethyl-2-methylpyrimidine diphosphate + 2-(2-Carboxy-4-methylthiazol-5-yl)ethyl phosphate => Thiamin monophosphate. 4-Amino-5-hydroxymethyl-2-methylpyrimidine diphosphate + 2-(2-Carboxy-4-methylthiazol-5-yl)ethyl phosphate <=> Thiamin monophosphate + Diphosphate + CO2 (R10712, EC 2.5.1.3). Catalysed by thiamine-phosphate pyrophosphorylase: thiE (R50072_04210).
(9) Thiamin monophosphate => Thiamin diphosphate. ATP + Thiamin monophosphate <=> ADP + Thiamin diphosphate (R00617, EC 2.7.4.16). Catalysed by thiamine-monophosphate kinase: thiL (R50072_34840).

Thiamine salvage pathway, HMP/HET => TMP (module M00899, partly present)
(1) 5-(2-Hydroxyethyl)-4-methylthiazole => 4-Methyl-5-(2-phosphooxyethyl)thiazole. Reaction R04448. No gene is listed for this step.
(2) New starting compound: 4-Amino-5-hydroxymethyl-2-methylpyrimidine => 4-Amino-2-methyl-5-(phosphooxymethyl)pyrimidine. ATP + 4-Amino-5-hydroxymethyl-2-methylpyrimidine <=> ADP + 4-Amino-2-methyl-5-(phosphooxymethyl)pyrimidine (R03471, EC 2.7.1.49). Catalysed by hydroxymethylpyrimidine/phosphomethylpyrimidine kinase: thiD, R50072_04220.
(3) 4-Amino-2-methyl-5-(phosphooxymethyl)pyrimidine => 4-Amino-5-hydroxymethyl-2-methylpyrimidine diphosphate. Reaction R04509 (thiD, R50072_04220), as in step 7 of module M00895.
(4) 4-Amino-5-hydroxymethyl-2-methylpyrimidine diphosphate + 4-Methyl-5-(2-phosphooxyethyl)thiazole => Thiamin monophosphate. 4-Amino-5-hydroxymethyl-2-methylpyrimidine diphosphate + 4-Methyl-5-(2-phosphooxyethyl)thiazole <=> Diphosphate + Thiamin monophosphate (R03223, EC 2.5.1.3). Catalysed by thiamine-phosphate pyrophosphorylase: thiE.

Further reactions
  Thiamin monophosphate => Thiamine. Thiamin monophosphate + H2O <=> Thiamine + Orthophosphate (R02135, EC 3.1.3.1, 3.1.3.100). Catalysed by alkaline phosphatase: R50072_10310; ribosome biogenesis GTPase / thiamine phosphate phosphatase: rsgA_1 (R50072_31630), rsgA_2 (R50072_37620).
  Thiamin diphosphate => Thiamin monophosphate. Thiamin diphosphate + H2O <=> Thiamin monophosphate + Orthophosphate (R00615, EC 3.6.1.-). Catalysed by ribosome biogenesis GTPase / thiamine phosphate phosphatase: rsgA_1, rsgA_2.
  Thiamin diphosphate => Thiamin triphosphate. Thiamin diphosphate + ADP <=> Thiamin triphosphate + AMP (R11319, EC 2.7.4.3). Catalysed by adenylate kinase: adk (R50072_16530).
  D-Glyceraldehyde 3-phosphate + Pyruvate => 1-Deoxy-D-xylulose 5-phosphate. Pyruvate + D-Glyceraldehyde 3-phosphate <=> 1-Deoxy-D-xylulose 5-phosphate + CO2 (R05636, EC 2.2.1.7). Catalysed by 1-deoxy-D-xylulose-5-phosphate synthase: dxs (R50072_34790).
  [Enzyme]-cysteine + L-Cysteine => [Enzyme]-S-sulfanylcysteine. [Enzyme]-cysteine + L-Cysteine <=> [Enzyme]-S-sulfanylcysteine + L-Alanine (R07460, EC 2.8.1.7). Catalysed by cysteine desulfurase: R50072_12830.

Compounds on the reference map, across all species
NAD+; Pyridoxal phosphate; Pyruvate; Glycine; Thiamin diphosphate; L-Tyrosine; L-Cysteine; D-Glyceraldehyde 3-phosphate; Thiamine; Thiamin monophosphate; 4-Amino-5-hydroxymethyl-2-methylpyrimidine; Thiamine acetic acid; Thiamin triphosphate; Aminoimidazole ribotide; 5-(2-Hydroxyethyl)-4-methylthiazole; 4-Methyl-5-(2-phosphooxyethyl)thiazole; 4-Amino-2-methyl-5-(phosphooxymethyl)pyrimidine; 4-Amino-5-hydroxymethyl-2-methylpyrimidine diphosphate; Thiamine aldehyde; 1-Deoxy-D-xylulose 5-phosphate; Iminoglycine; Sulfur-carrier protein; [Enzyme]-cysteine; [Enzyme]-S-sulfanylcysteine; Adenylyl-[sulfur-carrier protein]; Thiocarboxy-[sulfur-carrier protein]; N-Formyl-4-amino-5-aminomethyl-2-methylpyrimidine; 2-[(2R,5Z)-2-Carboxy-4-methylthiazol-5(2H)-ylidene]ethyl phosphate; 2-(2-Carboxy-4-methylthiazol-5-yl)ethyl phosphate; 4-Amino-5-aminomethyl-2-methylpyrimidine; ADP-5-ethyl-4-methylthiazole-2-carboxylate

Related pathways
  Glycolysis / Gluconeogenesis; Purine metabolism; Glycine, serine and threonine metabolism; Cysteine and methionine metabolism; Phenylalanine, tyrosine and tryptophan biosynthesis; Vitamin B6 metabolism
